Fructose and mannose metabolism - Pandoraea apista
KEGG pathway papi00051
Organism: Pandoraea apista (Prokaryotes > Bacteria > Betaproteobacteria > Pandoraea)
Projected from a reference pathway through KEGG orthologs, so not all of it need apply to this organism.
Class: Metabolism > Carbohydrate metabolism

GDP-Man biosynthesis, Fru-6P => GDP-Man (module M01000, complete in this genome):
(1) D-Fructose 6-phosphate <=> D-Mannose 6-phosphate. D-Mannose 6-phosphate <=> D-Fructose 6-phosphate (R00772, EC 5.3.1.8). Catalysed by mannose-1-phosphate guanylyltransferase / mannose-6-phosphate isomerase: SG18_07415, cpsB (SG18_07895).
(2) D-Mannose 6-phosphate <=> D-Mannose 1-phosphate (R01818, EC 5.4.2.8). Catalysed by phosphomannomutase / phosphoglucomutase: SG18_05250.
(3) D-Mannose 1-phosphate => GDP-mannose. GTP + D-Mannose 1-phosphate <=> Diphosphate + GDP-mannose (R00885, EC 2.7.7.13). Catalysed by mannose-1-phosphate guanylyltransferase / mannose-6-phosphate isomerase: SG18_07415, cpsB.

Further reactions:
  D-Fructose => D-Fructose 6-phosphate. ATP + D-Fructose <=> ADP + D-Fructose 6-phosphate (R00760, EC 2.7.1.4). Catalysed by fructokinase: SG18_26195.
  D-Fructose 1,6-bisphosphate => D-Fructose 6-phosphate. D-Fructose 1,6-bisphosphate + H2O <=> D-Fructose 6-phosphate + Orthophosphate (R00762, EC 3.1.3.11). Catalysed by fructose-1,6-bisphosphatase I: SG18_00890.
  D-Fructose 1,6-bisphosphate <=> D-Glyceraldehyde 3-phosphate. D-Fructose 1,6-bisphosphate <=> Glycerone phosphate + D-Glyceraldehyde 3-phosphate (R01068, EC 4.1.2.13). Catalysed by fructose-bisphosphate aldolase, class II: SG18_01970.
  D-Glyceraldehyde 3-phosphate <=> Glycerone phosphate (R01015, EC 5.3.1.1). Catalysed by triosephosphate isomerase (TIM): SG18_16705.
  D-Fructose 1-phosphate <=> Glycerone phosphate + D-Glyceraldehyde (R02568, EC 4.1.2.13). Catalysed by fructose-bisphosphate aldolase, class II: SG18_01970.
  D-Mannose => D-Mannose 6-phosphate. Protein N(pi)-phospho-L-histidine + D-Mannose <=> Protein histidine + D-Mannose 6-phosphate (R02630, EC 2.7.1.191). Catalysed by mannose PTS system EIIA component: SG18_11295.
  (Alginate)n <=> Oligouronide with 4-deoxy-alpha-L-erythro-hex-4-enopyranuronosyl group (R03706, EC 4.2.2.3). Catalysed by poly(beta-D-mannuronate) lyase: SG18_20430.
  2,4-Diketo-3-deoxy-L-fuconate => (S)-Lactate. 2,4-Diketo-3-deoxy-L-fuconate + H2O <=> (S)-Lactate + Pyruvate (R10691, EC 3.7.1.26). Catalysed by 2,4-didehydro-3-deoxy-L-rhamnonate hydrolase: SG18_20590.
  2-Dehydro-3-deoxy-L-fuconate => 2,4-Diketo-3-deoxy-L-fuconate. 2-Dehydro-3-deoxy-L-fuconate + NAD+ <=> 2,4-Diketo-3-deoxy-L-fuconate + NADH + H+ (R10690, EC 1.1.1.434). Catalysed by 2-dehydro-3-deoxy-L-fuconate 4-dehydrogenase: SG18_18290.

Modules complete in this genome:
  GDP-Man biosynthesis, Fru-6P => GDP-Man (M01000)
